Fatty acid beta-oxidation in Trifolium subterraneum

Class: Lipid metabolism. Proteins placed by automatic annotation (unreviewed entries).

Member: enoyl-CoA hydratase (EC 4.2.1.17); 3-hydroxybutyryl-CoA epimerase (EC 5.1.2.3); Delta(3)-Delta(2)-enoyl-CoA isomerase (EC 5.3.3.8). Genes: TSUD_198040 (A0A2Z6LGA1), TSUD_320390 (A0A2Z6MVW5), TSUD_144500 (A0A2Z6MZN4)
  a (3S)-3-hydroxyacyl-CoA = a (2E)-enoyl-CoA + H2O [RHEA:16105]
  a 4-saturated-(3S)-3-hydroxyacyl-CoA = a (3E)-enoyl-CoA + H2O [RHEA:20724]
  (3S)-3-hydroxybutanoyl-CoA = (3R)-3-hydroxybutanoyl-CoA [RHEA:21760]
  a (3E)-enoyl-CoA = a 4-saturated (2E)-enoyl-CoA [RHEA:45228]
  a (3Z)-enoyl-CoA = a 4-saturated (2E)-enoyl-CoA [RHEA:45900]
